Lipopolysaccharide biosynthesis - Azorhizobium caulinodans
KEGG pathway azc00540
Organism: Azorhizobium caulinodans (Prokaryotes > Bacteria > Alphaproteobacteria > Azorhizobium)
Genes are placed on KEGG's reference pathway by orthology. The organism may not use every step.
Class: Metabolism > Glycan biosynthesis and metabolism

KDO2-lipid A biosynthesis, Raetz pathway, LpxL-LpxM type (module M00060, partly present)
1) UDP-N-acetyl-alpha-D-glucosamine => UDP-3-O-(3-hydroxytetradecanoyl)-N-acetylglucosamine. (3R)-3-Hydroxytetradecanoyl-[acyl-carrier protein] + UDP-N-acetyl-alpha-D-glucosamine <=> Acyl-carrier protein + UDP-3-O-(3-hydroxytetradecanoyl)-N-acetylglucosamine (R04567, EC 2.3.1.129). Catalysed by UDP-N-acetylglucosamine acyltransferase: AZC_1704.
2) UDP-3-O-(3-hydroxytetradecanoyl)-N-acetylglucosamine => UDP-3-O-(3-hydroxytetradecanoyl)-D-glucosamine. UDP-3-O-(3-hydroxytetradecanoyl)-N-acetylglucosamine + H2O <=> UDP-3-O-(3-hydroxytetradecanoyl)-D-glucosamine + Acetate (R04587, EC 3.5.1.108). Catalysed by UDP-3-O-[3-hydroxymyristoyl] N-acetylglucosamine deacetylase: AZC_4565.
3) UDP-3-O-(3-hydroxytetradecanoyl)-D-glucosamine => UDP-2,3-bis(3-hydroxytetradecanoyl)glucosamine. UDP-3-O-(3-hydroxytetradecanoyl)-D-glucosamine + (3R)-3-Hydroxytetradecanoyl-[acyl-carrier protein] <=> UDP-2,3-bis(3-hydroxytetradecanoyl)glucosamine + Acyl-carrier protein (R04550, EC 2.3.1.191). Catalysed by UDP-3-O-[3-hydroxymyristoyl] glucosamine N-acyltransferase: lpxD (AZC_1702).
4) UDP-2,3-bis(3-hydroxytetradecanoyl)glucosamine => Lipid X. UDP-2,3-bis(3-hydroxytetradecanoyl)glucosamine + H2O <=> UMP + Lipid X (R04549, EC 3.6.1.54). Catalysed by UDP-2,3-diacylglucosamine hydrolase: AZC_1705.
5) UDP-2,3-bis(3-hydroxytetradecanoyl)glucosamine + Lipid X => Lipid A disaccharide. UDP-2,3-bis(3-hydroxytetradecanoyl)glucosamine + Lipid X <=> UDP + Lipid A disaccharide (R04606, EC 2.4.1.182). Catalysed by lipid-A-disaccharide synthase: AZC_1706.
6) Lipid A disaccharide => 2,3,2'3'-Tetrakis(3-hydroxytetradecanoyl)-D-glucosaminyl-1,6-beta-D-glucosamine 1,4'-bisphosphate. ATP + Lipid A disaccharide <=> ADP + 2,3,2'3'-Tetrakis(3-hydroxytetradecanoyl)-D-glucosaminyl-1,6-beta-D-glucosamine 1,4'-bisphosphate (R04657, EC 2.7.1.130). Catalysed by tetraacyldisaccharide 4'-kinase: AZC_2383.
7) 2,3,2'3'-Tetrakis(3-hydroxytetradecanoyl)-D-glucosaminyl-1,6-beta-D-glucosamine 1,4'-bisphosphate => 3-Deoxy-D-manno-octulosonyl-lipid IV(A). 2,3,2'3'-Tetrakis(3-hydroxytetradecanoyl)-D-glucosaminyl-1,6-beta-D-glucosamine 1,4'-bisphosphate + CMP-3-deoxy-D-manno-octulosonate <=> 3-Deoxy-D-manno-octulosonyl-lipid IV(A) + CMP (R04658, EC 2.4.99.12). Catalysed by 3-deoxy-D-manno-octulosonic-acid transferase: AZC_2382.
8) 3-Deoxy-D-manno-octulosonyl-lipid IV(A) => KDO2-lipid IVA. 3-Deoxy-D-manno-octulosonyl-lipid IV(A) + CMP-3-deoxy-D-manno-octulosonate <=> KDO2-lipid IVA + CMP (R05074, EC 2.4.99.13). Catalysed by 3-deoxy-D-manno-octulosonic-acid transferase: AZC_2382.
9) KDO2-lipid IVA => Lauroyl-KDO2-lipid IV(A). Dodecanoyl-[acyl-carrier protein] + KDO2-lipid IVA <=> Lauroyl-KDO2-lipid IV(A) + Acyl-carrier protein (R05146, EC 2.3.1.241). Catalysed by Kdo2-lipid IVA lauroyltransferase/acyltransferase: AZC_2409, AZC_0801.
10) Lauroyl-KDO2-lipid IV(A) => KDO2-lipid A. Reaction R05075. No gene is listed for this step.

Further reactions
  D-Arabinose 5-phosphate => 3-Deoxy-D-manno-octulosonate 8-phosphate. 3-Deoxy-D-manno-octulosonate 8-phosphate + Orthophosphate <=> Phosphoenolpyruvate + D-Arabinose 5-phosphate + H2O (R03254, EC 2.5.1.55). Catalysed by 2-dehydro-3-deoxyphosphooctonate aldolase (KDO 8-P synthase): AZC_3064.
  3-Deoxy-D-manno-octulosonate => CMP-3-deoxy-D-manno-octulosonate. CTP + 3-Deoxy-D-manno-octulosonate <=> Diphosphate + CMP-3-deoxy-D-manno-octulosonate (R03351, EC 2.7.7.38). Catalysed by 3-deoxy-manno-octulosonate cytidylyltransferase (CMP-KDO synthetase): AZC_0137.
  Sedoheptulose 7-phosphate <=> D-glycero-beta-D-manno-Heptose 7-phosphate (R05645, EC 5.3.1.28). Catalysed by D-sedoheptulose 7-phosphate isomerase: AZC_1526.
  D-glycero-beta-D-manno-Heptose 7-phosphate => D-glycero-beta-D-manno-Heptose 1,7-bisphosphate. ATP + D-glycero-beta-D-manno-Heptose 7-phosphate <=> ADP + D-glycero-beta-D-manno-Heptose 1,7-bisphosphate (R05646, EC 2.7.1.167). Catalysed by D-beta-D-heptose 7-phosphate kinase / D-beta-D-heptose 1-phosphate adenosyltransferase: rfaE (AZC_2254).
  D-glycero-beta-D-manno-Heptose 1-phosphate => ADP-D-glycero-beta-D-manno-heptose. ATP + D-glycero-beta-D-manno-Heptose 1-phosphate <=> Diphosphate + ADP-D-glycero-beta-D-manno-heptose (R05644, EC 2.7.7.70). Catalysed by D-beta-D-heptose 7-phosphate kinase / D-beta-D-heptose 1-phosphate adenosyltransferase: rfaE.
  ADP-D-glycero-beta-D-manno-heptose <=> ADP-L-glycero-beta-D-manno-heptose (R05176, EC 5.1.3.20). Catalysed by ADP-L-glycero-D-manno-heptose 6-epimerase: AZC_2253.
  Sedoheptulose 7-phosphate <=> D-glycero-alpha-D-manno-Heptose 7-phosphate (R09769, EC 5.3.1.28). Catalysed by D-sedoheptulose 7-phosphate isomerase: AZC_1526.
  Octadecanoyl-[acyl-carrier protein] + H. pylori KDO2-lipid IVA <=> Stearoyl-KDO2-lipid IVA + Acyl-carrier protein (R12193, EC 2.3.1.-). Catalysed by Kdo2-lipid IVA lauroyltransferase/acyltransferase: AZC_2409, AZC_0801.
  D-Arabinose 5-phosphate <=> D-Ribulose 5-phosphate (R01530, EC 5.3.1.13). Catalysed by arabinose-5-phosphate isomerase: AZC_0706.
  3-Deoxy-D-manno-octulosonyl-lipid IV(A) + CMP-3-deoxy-D-manno-octulosonate <=> Di[3-deoxy-D-manno-octulosonyl]-lipid IV(A) + CMP (R06285, EC 2.4.99.13). Catalysed by 3-deoxy-D-manno-octulosonic-acid transferase: AZC_2382.

Other genes on the map
  AZC_2252: lipopolysaccharide heptosyltransferase I [K02841; EC 2.4.99.23]
  AZC_2251: lipopolysaccharide heptosyltransferase II [K02843; EC 2.4.99.24]
